EMBL GEMs Streptomyces sparsogenes ATCC 25498: Pyruvate metabolism
Organism: Streptomyces sparsogenes ATCC 25498
11 reactions and 12 genes.
The model file names no subsystems; reactions are grouped by the subsystem or pathway that their identifiers have in BiGG, VMH, KEGG or MetaCyc, so a group may be only a fragment of its pathway.

reaction | equation | compartment | EC | gene rule | PMID
Acetate kinase | Acetate + ATP <-> Acetyl phosphate + ADP | cytosol | 2.7.2.15 | WP_065964798.1 | -
Phosphotransacetylase | Acetyl-CoA + Phosphate <-> Acetyl phosphate + CoA | cytosol | 2.3.1.8 | WP_065964799.1 | -
Acetyl-CoA synthetase | Acetate + ATP + CoA -> Acetyl-CoA + AMP + Diphosphate | cytosol | 6.2.1.1 | WP_065961609.1 or WP_065966723.1 or WP_065968502.1 | -
Aldose reductase (acetol) | Acetol + H+ + NADPH -> (S)-Propane-1,2-diol + NADP+ | cytosol | - | - | -
Lactate racemase | L-Lactate <-> D-Lactate | cytosol | 5.1.2.1 | - | -
D-Lactaldehyde NAD+ oxidoreductase (glutathione-formylating) | Reduced glutathione + D-Lactaldehyde + NAD+ <-> H+ + (R)-S-Lactoylglutathione + NADH | cytosol | - | WP_065963161.1 | -
Oxaloacetate decarboxylase | H+ + Oxaloacetate -> CO2 + Pyruvate | cytosol | 4.1.1.3 | WP_065958770.1 | -
Pyruvate flavodoxin oxidoreductase | CoA + H+ + Pyruvate + Flavodoxin (oxidized) - obsolete -> Acetyl-CoA + CO2 + Flavodoxin (reduced) - obsolete | cytosol | 1.2.7.-, 1.2.7.1 | WP_065967007.1 and WP_065968325.1 | -
Pyruvate decarboxylase | H+ + Pyruvate -> Acetaldehyde + CO2 | cytosol | 4.1.1.1 | WP_065963161.1 | -
Alcohol dehydrogenase  reverse rxn  acetaldehyde   ethanol | Acetaldehyde + H+ + NADH -> Ethanol + NAD+ | cytosol | 1.1.1.71 | WP_065959448.1 or WP_065967187.1 | -
Alcohol dehydrogenase (ethanol) | Ethanol + NAD+ <-> Acetaldehyde + H+ + NADH | cytosol | 1.1.1.71 | WP_065959448.1 or WP_065963161.1 or WP_065967131.1 or WP_065967187.1 | -

Genes: WP_065964798.1, WP_065961609.1, WP_065966723.1, WP_065968502.1, WP_065959448.1, WP_065967187.1, WP_065963161.1, WP_065967131.1, WP_065958770.1, WP_065967007.1, WP_065968325.1, WP_065964799.1